Ribosome 50S subunit in Gracilibacillus salitolerans SCU50

Genome GCF_009650095.1 (Bacilli); 32 of 33 orthologous groups present.

- RplA, Ribosomal protein L1 (COG0081): GI584_RS00860 (WP_100362636.1, 231 aa)
- RplB, Ribosomal protein L2 (COG0090): GI584_RS00940 (WP_153789935.1, 276 aa)
- RplC, Ribosomal protein L3 (COG0087): GI584_RS00925 (WP_100362624.1, 209 aa)
- RplD, Ribosomal protein L4 (COG0088): GI584_RS00930 (WP_153789934.1, 207 aa)
- RplE, Ribosomal protein L5 (COG0094): GI584_RS00985 (WP_100362614.1, 179 aa)
- RplF, Ribosomal protein L6P/L9E (COG0097): GI584_RS01000 (WP_100362612.1, 178 aa)
- RplI, Ribosomal protein L9 (COG0359): GI584_RS23605 (WP_153792861.1, 148 aa)
- RplJ, Ribosomal protein L10 (COG0244): GI584_RS00865 (WP_100362635.1, 166 aa)
- RplK, Ribosomal protein L11 (COG0080): GI584_RS00855 (WP_100362637.1, 141 aa)
- RplL, Ribosomal protein L7/L12 (COG0222): GI584_RS00870 (WP_100362634.1, 120 aa)
- RplM, Ribosomal protein L13 (COG0102): GI584_RS01090 (WP_100362597.1, 145 aa)
- RplN, Ribosomal protein L14 (COG0093): GI584_RS00975 (WP_018934221.1, 122 aa)
- RplO, Ribosomal protein L15 (COG0200): GI584_RS01020 (WP_153789936.1, 145 aa)
- RplP, Ribosomal protein L16/L10AE (COG0197): GI584_RS00960 (WP_100362617.1, 144 aa)
- RplQ, Ribosomal protein L17 (COG0203): GI584_RS01065 (WP_100362602.1, 117 aa)
- RplR, Ribosomal protein L18 (COG0256): GI584_RS01005 (WP_100362611.1, 120 aa)
- RplS, Ribosomal protein L19 (COG0335): GI584_RS10960 (WP_100360644.1, 114 aa)
- RplT, Ribosomal protein L20 (COG0292): GI584_RS14935 (WP_100359960.1, 118 aa)
- RplU, Ribosomal protein L21 (COG0261): GI584_RS14105 (WP_100360055.1, 102 aa)
- RplV, Ribosomal protein L22 (COG0091): GI584_RS00950 (WP_100362619.1, 113 aa)
- RplW, Ribosomal protein L23 (COG0089): GI584_RS00935 (WP_100362622.1, 96 aa)
- RplX, Ribosomal protein L24 (COG0198): GI584_RS00980 (WP_100362615.1, 103 aa)
- RplY, Ribosomal protein L25 (general stress protein Ctc) (COG1825): GI584_RS00485 (WP_153789902.1, 212 aa)
- RpmA, Ribosomal protein L27 (COG0211): GI584_RS14095 (WP_100360057.1, 92 aa)
- RpmB, Ribosomal protein L28 (COG0227): GI584_RS10850 (WP_058307859.1, 62 aa)
- RpmD, Ribosomal protein L30/L7E (COG1841): GI584_RS01015 (WP_100362610.1, 60 aa)
- RpmE, Ribosomal protein L31 (COG0254): GI584_RS20930 (WP_100358951.1, 81 aa)
- RpmF, Ribosomal protein L32 (COG0333): GI584_RS10415 (WP_018932780.1, 57 aa)
- RpmG, Ribosomal protein L33 (COG0267): GI584_RS00840 (WP_083939084.1, 48 aa), GI584_RS13170 (WP_018933855.1, 49 aa)
- RpmH, Ribosomal protein L34 (COG0230): GI584_RS23715 (WP_003462393.1, 44 aa)
- RpmI, Ribosomal protein L35 (COG0291): GI584_RS14940 (WP_153791708.1, 65 aa)
- RpmJ, Ribosomal protein L36 (COG0257): GI584_RS01045 (WP_003156543.1, 37 aa)
Not found in this genome: RpmC (COG0255)
